AMP biosynthesis via salvage pathway in Luteimonas salinisoli

Class: Purine metabolism. Proteins placed by automatic annotation (unreviewed entries).

Sub-pathway: AMP from ADP
Step 1 of 1: adenylate kinase (EC 2.7.4.3). Genes: adk (H0E84_17445, A0A853JHZ2)
  AMP + ATP = 2 ADP [RHEA:12973]

Sub-pathway: AMP from adenine
Step 1 of 1: adenine phosphoribosyltransferase (EC 2.4.2.7). Genes: apt (H0E84_04525, A0A853JAE8)
  AMP + diphosphate = 5-phospho-alpha-D-ribose 1-diphosphate + adenine [RHEA:16609]
